1944633.3 (emmamglass/ProbioticsAndWomensHealth): Selenocompound metabolism
Organism: Ornithinibacillus massiliensis
8 reactions and 26 genes.
The model file names no subsystems; reactions are grouped by the subsystem or pathway that their identifiers have in BiGG, VMH, KEGG or MetaCyc, so a group may be only a fragment of its pathway.
Gene identifiers with a prefix, such as wfu:AXE80_01540, appear to be sequence matches in KEGG and can belong to other species.

1. Hydrogen selenide:NADP+ oxidoreductase (rxn32752_c), EC 1.8.1.-, 1.8.1.9
   3 NADPH + Selenite + 4 H+ <=> 3 H2O + 3 NADP + Selenide  (cytosol)
   Genes: wfu:AXE80_01540 or hcv:FTV88_2844 or vhl:BME96_09615 or mgro:FZ046_18450 or grc:GI584_08875 or ock:EXM22_05120 or plt:Plut_1516 or mrh:MycrhN_5294 or bpf:BpOF4_07590 or elm:ELI_0642 or cte:CT1512

2. Selenide,Water Dikinase (rxn27531_c), EC 2.7.9.3
   H2O + ATP + Selenide <=> Selenophosphate + Phosphate + AMP + H+  (cytosol)
   Genes: salo:EF888_12025

3. S-adenosyl-L-methionine:hydrogen-selenide Se-methyltransferase (rxn16212_c), EC 2.1.1.-
   S-Adenosyl-L-methionine + Selenide <=> S-Adenosyl-homocysteine + Methaneselenol  (cytosol)

4. methaneselenol:NADP+ oxidoreductase (rxn16213_c), EC 1.8.1.9
   Methylselenic acid + 2 NADPH + 3 H+ <=> Methaneselenol + 2 H2O + 2 NADP  (cytosol)
   Genes: wfu:AXE80_01540 or hcv:FTV88_2844 or vhl:BME96_09615 or mgro:FZ046_18450 or grc:GI584_08875 or ock:EXM22_05120 or plt:Plut_1516 or mrh:MycrhN_5294 or bpf:BpOF4_07590 or elm:ELI_0642 or cte:CT1512

5. Selenomethionine methanethiol-lyase (deaminating) (rxn03263_c), EC 4.4.1.1, 4.4.1.11
   Selenomethionine + H2O <=> Methaneselenol + NH3 + 2-Oxobutyrate  (cytosol)
   Genes: ppun:PP4_08180 or vil:CFK37_07415

6. Selenocystathionine L-homocysteine-lyase (deaminating) (rxn03379_c), EC 4.4.1.8
   Selenocystathionine + H2O <=> Selenohomocysteine + NH3 + Pyruvate  (cytosol)
   Genes: fno:Fnod_0217 or fpe:Ferpe_0257 or vpn:A21D_02854

7. 5-methyltetrahydropteroyltri-L-glutamate:L-selenohomocysteine Se-methyltransferase (rxn16206_c), EC 2.1.1.13, 2.1.1.14
   5-Methyltetrahydropteroyltri-L-glutamate + Selenohomocysteine <=> Tetrahydropteroyltri-L-glutamate + Selenomethionine  (cytosol)
   Genes: spsy:AZE41_00585 or daa:AKL17_2636

8. ATP:selenate adenylyltransferase (rxn23129_c), EC 2.7.7.4
   Selenate + ATP <=> Adenylylselenate + PPi  (cytosol)
   Genes: sbj:CF168_16470 or fer:FNB15_04195 or rpb:RPB_1042 or gbm:Gbem_1629 or pmob:HG718_01310 or nio:NITINOP_1277 or rpc:RPC_4017